Phospholipid metabolism in Mytilus coruscus

Class: Lipid metabolism. Proteins placed by automatic annotation (unreviewed entries).

Other members. Genes: MCOR_1069 (A0A6J7ZX04), MCOR_29741 (A0A6J8CJC8)
